Transport, extracellular in Aquaspirillum serpens DSM 68
Subsystem of EMBL GEMs Aquaspirillum serpens DSM 68, a genome-scale metabolic model of Aquaspirillum serpens DSM 68. It holds 19 reactions and 12 genes.
The model file names no subsystems; reactions are grouped by the subsystem or pathway that their identifiers have in BiGG, VMH, KEGG or MetaCyc, so a group may be only a fragment of its pathway.

- Acetoacetate [extracellular space] + H+ [extracellular space] <=> Acetoacetate [cytosol] + H+ [cytosol]. Acetoacetate transport via proton symport, no gene assigned.
- Acetaldehyde [extracellular space] <=> Acetaldehyde [cytosol]. Acetaldehyde reversible transport, spontaneous (no gene).
- L-Alanine [extracellular space] + H+ [extracellular space] <=> L-Alanine [cytosol] + H+ [cytosol]. L alanine reversible transport via proton symport, encoded by WP_022652842.1.
- Benzoate [extracellular space] <=> Benzoate [cytosol]. Benzoate transport (diffusion), spontaneous (no gene).
- 1,5-Diaminopentane [cytosol] + H+ [extracellular space] + L-Lysine [extracellular space] => H+ [cytosol] + L-Lysine [cytosol] + 1,5-Diaminopentane [extracellular space]. Lysine/Cadaverine antiporter, no gene assigned.
- CO2 [extracellular space] <=> CO2 [cytosol]. CO2 transporter via diffusion, spontaneous (no gene).
- H+ [extracellular space] + D-Lactate [extracellular space] <=> H+ [cytosol] + D-Lactate [cytosol]. D lactate transport via proton symport, no gene assigned.
- D-Glucose [extracellular space] + H+ [extracellular space] => D-Glucose [cytosol] + H+ [cytosol]. D-glucose transport in via proton symport, encoded by WP_027405051.1.
- Guanine [extracellular space] <=> Guanine [cytosol]. Guanine transport, no gene assigned.
- H2O [extracellular space] <=> H2O [cytosol]. H2O transport via diffusion, spontaneous (no gene).
- Hydrogen sulfide [extracellular space] <=> Hydrogen sulfide [cytosol]. H2St, spontaneous (no gene).
- H+ [extracellular space] + Potassium [extracellular space] => H+ [cytosol] + Potassium [cytosol]. Potassium reversible transport  via proton symport, encoded by WP_022652882.1 or WP_022653488.1 or WP_040399630.1.
- Sodium [cytosol] + H+ [extracellular space] => H+ [cytosol] + Sodium [extracellular space]. Sodium proton antiporter  HNA is 11, encoded by WP_022652592.1 or WP_022652593.1 or WP_022654416.1 or WP_022654418.1 or WP_022654419.1.
- Ammonium [extracellular space] <=> Ammonium [cytosol]. Ammonia reversible transport, spontaneous (no gene).
- Nitric oxide [extracellular space] <=> Nitric oxide [cytosol]. NO transport (diffusion), no gene assigned.
- O2 [extracellular space] <=> O2 [cytosol]. O2 transport  diffusion, spontaneous (no gene).
- H+ [extracellular space] + Phosphate [extracellular space] <=> H+ [cytosol] + Phosphate [cytosol]. Phosphate reversible transport via symport, encoded by WP_022653990.1.
- Uracil [extracellular space] <=> Uracil [cytosol]. Uracil transport via facilated diffusion, encoded by WP_022654294.1.
- H+ [extracellular space] + Xanthosine [extracellular space] <=> H+ [cytosol] + Xanthosine [cytosol]. Xanthosine transport in via proton symport, no gene assigned.